Organism: Acidilutibacter cellobiosedens. Proteins placed by automatic annotation (unreviewed entries).

Sub-pathway: selenocysteinyl-tRNA(Sec) from L-seryl-tRNA(Sec) (bacterial route)
Step 1 of 1: L-seryl-tRNA(Sec) selenium transferase (EC 2.9.1.1). Genes: selA (EQM13_11625, A0A410QDS9)
  L-seryl-tRNA(Sec) + selenophosphate + H(+) = L-selenocysteinyl-tRNA(Sec) + phosphate [RHEA:22728]

Pathway: selenocysteinyl-tRNA(Sec) biosynthesis (aminoacyl-trna biosynthesis) in Acidilutibacter cellobiosedens.
